KBase model GCF_000016665.1: Histidine metabolism
Organism: Roseiflexus sp. RS-1
11 reactions and 17 genes.
The model file names no subsystems; reactions are grouped by the subsystem or pathway that their identifiers have in BiGG, VMH, KEGG or MetaCyc, so a group may be only a fragment of its pathway.

reaction | equation | compartment | EC | gene rule | PMID
rxn02320_c0: 5-Amino-2-oxopentanoate:2-oxoglutarate aminotransferase | 2-Oxoglutarate + L-histidinol-phosphate <-> L-Glutamate + imidazole acetol-phosphate | cytosol | 2.6.1.9 | ROSERS_RS19945 and ROSERS_RS10490 | -
rxn00789_c0: 1-(5-phospho-D-ribosyl)-ATP:diphosphate phospho-alpha-D-ribosyl-transferase | ATP + PRPP -> PPi + H+ + Phosphoribosyl-ATP | cytosol | 2.4.2.17 | ROSERS_RS16360 or ROSERS_RS16395 | -
rxn02834_c0: Phosphoribosyl-ATP pyrophosphohydrolase | H2O + Phosphoribosyl-ATP -> PPi + 2 H+ + Phosphoribosyl-AMP | cytosol | 3.6.1.31 | ROSERS_RS01065 | -
rxn02835_c0: 1-(5-phospho-D-ribosyl)-AMP 1,6-hydrolase | H2O + Phosphoribosyl-AMP <-> phosphoribosylformiminoaicar-phosphate | cytosol | 3.5.4.19 | ROSERS_RS01065 | -
rxn03175_c0: N-(5'-Phospho-D-ribosylformimino)-5-amino-1- (5''-phospho-D-ribosyl)-4-imidazolecarboxamide ketol-isomerase | H+ + phosphoribosylformiminoaicar-phosphate <-> phosphoribulosylformimino-AICAR-phosphate | cytosol | 5.3.1.16 | ROSERS_RS16420 | -
rxn03135_c0: Imidazole-glycerol-3-phosphate synthase | L-Glutamine + phosphoribulosylformimino-AICAR-phosphate -> L-Glutamate + 2 H+ + D-erythro-imidazol-glycerol-phosphate + AICAR | cytosol | 2.4.2.-, 4.1.3.-, 4.3.2.10 | ROSERS_RS16430 and ROSERS_RS16415 | -
rxn02473_c0: D-erythro-1-(Imidazol-4-yl)glycerol 3-phosphate hydro-lyase | D-erythro-imidazol-glycerol-phosphate -> H2O + imidazole acetol-phosphate | cytosol | 4.2.1.19 | ROSERS_RS05770 | -
rxn02160_c0: L-Histidinol-phosphate phosphohydrolase | H2O + L-histidinol-phosphate -> Phosphate + L-Histidinol | cytosol | 3.1.3.15 | (ROSERS_RS19075 and ROSERS_RS05955) or ROSERS_RS21760 | -
rxn02159_c0: L-Histidinol:NAD+ oxidoreductase | NAD + L-Histidinol <-> NADH + H+ + L-Histidinal | cytosol | 1.1.1.23 | ROSERS_RS16355 | -
rxn00863_c0: L-Histidinal:NAD+ oxidoreductase | H2O + NAD + L-Histidinal -> NADH + 2 H+ + L-Histidine | cytosol | 1.1.1.23 | ROSERS_RS16355 | -
rxn02853_c0: Imidazole acetaldehyde:NAD+ oxidoreductase | H2O + NAD + Imidazole acetaldehyde -> NADH + 2 H+ + 4-Imidazoleacetate | cytosol | 1.2.1.3 | ROSERS_RS01370 and ROSERS_RS21625 and ROSERS_RS04300 and ROSERS_RS18000 | -